L-tryptophan degradation via kynurenine pathway in Streptomyces netropsis

Class: Amino-acid degradation. Proteins placed by automatic annotation (unreviewed entries).

Sub-pathway: L-kynurenine from L-tryptophan
Step 1 of 2: tryptophan 2,3-dioxygenase (EC 1.13.11.11). Genes: kynA (FHS38_003621, A0A7W7PFC2)
  L-tryptophan + O2 = N-formyl-L-kynurenine [RHEA:24536]
